# Phytohormone action > auxin > conjugation and degradation > indole-3-acetic acid-amido synthetase

Organism: Vanilla planifolia
Source: MapMan bin assignment (PLAZA 5.0)

Genes assigned to this bin (1):
- HPP92_013394

Identifier: 11.2.3.1
Parent bin: Phytohormone action > auxin > conjugation and degradation
